Do001523.1 targets
Dichanthelium oligosanthes, PlantRegMap

Method: promoter motif matches that lie in conserved elements or pass the FunTFBS conservation filter

Targets with a functional binding site (FunTFBS) (39):
Do008489.1, Do002850.1, Do023642.1, Do018235.1, Do017820.1, Do020304.1, Do002776.1, Do024697.1, Do019509.1, Do005747.1, Do016674.1, Do001674.1, Do022595.1, Do005205.1, Do021913.1, Do006296.1, Do010502.1, Do014773.1, Do012784.1, Do015050.1, Do008205.1, Do008807.1, Do000613.1, Do007934.1, Do005887.1,
Do006369.1, Do012986.1, Do007808.1, Do028717.1, Do015505.1, Do022251.1, Do002183.1, Do007367.1, Do007160.1, Do019684.1, Do000616.1, Do024756.1, Do011914.1, Do012351.1

Targets with a motif in a conserved element (89):
Do000014.1, Do000165.1, Do000423.1, Do000425.1, Do000870.1, Do000938.1, Do001416.1, Do001569.1, Do001953.1, Do002149.1, Do002196.1, Do002676.1, Do002713.1, Do002722.1, Do003485.1, Do003538.1, Do003687.1, Do003718.1, Do004077.1, Do004310.1, Do004784.1, Do004869.1, Do005159.1, Do005550.1, Do005685.1,
Do005707.1, Do005777.1, Do005991.1, Do006933.1, Do007617.1, Do007689.1, Do008103.1, Do008471.1, Do008558.1, Do008621.1, Do008693.1, Do008759.1, Do008924.1, Do009603.1, Do009768.1, Do009901.1, Do010662.1, Do011253.1, Do011292.1, Do011303.1, Do011726.1, Do012125.1, Do012203.1, Do012670.1, Do012826.1,
Do012852.1, Do013507.1, Do013575.1, Do013640.1, Do013885.1, Do014209.1, Do014483.1, Do015211.1, Do015750.1, Do015951.1, Do015990.1, Do016103.1, Do016624.1, Do016697.1, Do016712.1, Do018229.1, Do018583.1, Do018704.1, Do019150.1, Do019161.1, Do019427.1, Do020426.1, Do021074.1, Do022872.1, Do023253.1,
Do023448.1, Do023451.1, Do023463.1, Do025490.1, Do025952.1, Do026738.1, Do026751.1, Do026770.1, Do026961.1, Do027161.1, Do027575.1, Do028322.1, Do028486.1, Do028945.1
